# Apoa4
Organism: Rattus norvegicus (translated from human by orthology)
Evidence: text mining, prediction, high-throughput screens or automatic expansion of pathway diagrams; not curated as such by hand
Identifier: P02651
Protein name: Apolipoprotein A-IV

Text-mined or predicted regulation:
- A0A0G2K331 induces transcription of Apoa4 [ExTRI; PMID 22209087]
- A0A8I6A803 induces transcription of Apoa4 [ExTRI; PMID 21540300]
- Transcription factors without a cited paper, each regulates transcription of Apoa4: Egr1, Esr1 [PAZAR, DoRothEA confidence D]; Ep300 [ENCODE-proximal]
- Transcription factors without a cited paper, each represses transcription of Apoa4: Nr2f1 [TFactS, TRRD, DoRothEA confidence D]